Organism: Arenimonas malthae CC-JY-1. Proteins placed by automatic annotation (unreviewed entries).

Sub-pathway: L-methionine from S-methyl-5-thio-alpha-D-ribose 1-phosphate
Step 1 of 6: S-methyl-5-thioribose-1-phosphate isomerase (EC 5.3.1.23). Genes: mtnA (N790_08775, A0A091B5W9)
  5-(methylsulfanyl)-alpha-D-ribose 1-phosphate = 5-(methylsulfanyl)-D-ribulose 1-phosphate [RHEA:19989]
  5-deoxy-alpha-D-ribose 1-phosphate = 5-deoxy-D-ribulose 1-phosphate [RHEA:61296]
Step 2 of 6: methylthioribulose 1-phosphate dehydratase (EC 4.2.1.109). Genes: mtnB (N790_03480, A0A091BKU3)
  5-(methylsulfanyl)-D-ribulose 1-phosphate = 5-methylsulfanyl-2,3-dioxopentyl phosphate + H2O [RHEA:15549]
Step 3 of 6: acireductone synthase (EC 3.1.3.77). Genes: mtnC (N790_03490, A0A091BMY0)
  5-methylsulfanyl-2,3-dioxopentyl phosphate + H2O = 1,2-dihydroxy-5-(methylsulfanyl)pent-1-en-3-one + phosphate [RHEA:21700]
Step 5 of 6: acireductone dioxygenase (Fe(2+)-requiring) (EC 1.13.11.54); acireductone dioxygenase (Ni(2+)-requiring) (EC 1.13.11.53). Genes: mtnD (N790_03485, A0A091BHF8)
  1,2-dihydroxy-5-(methylsulfanyl)pent-1-en-3-one + O2 = 4-methylsulfanyl-2-oxobutanoate + formate + 2 H(+) [RHEA:24504]
  1,2-dihydroxy-5-(methylsulfanyl)pent-1-en-3-one + O2 = 3-(methylsulfanyl)propanoate + CO + formate + 2 H(+) [RHEA:14161]

Pathway: L-methionine biosynthesis via salvage pathway (amino-acid biosynthesis) in Arenimonas malthae CC-JY-1.
